XMP biosynthesis via salvage pathway in Oceanobacillus bengalensis

Class: Purine metabolism. Proteins placed by automatic annotation (unreviewed entries).

Sub-pathway: XMP from xanthine
Step 1 of 1: xanthine phosphoribosyltransferase (EC 2.4.2.22). Genes: xpt (D8M05_01010, A0A494Z7Y3)
  XMP + diphosphate = xanthine + 5-phospho-alpha-D-ribose 1-diphosphate [RHEA:10800]
